A KEGG organism pathway
Organism: Marivita sp. tig00000067 (Prokaryotes > Bacteria > Alphaproteobacteria > Marivita)
The steps and any description are KEGG's general ones. This genome's genes are matched to them by orthology.

## Interactions and regulation (reference wiring, genes placed by orthology)
- dnaA induces expression of ACMVPR_07825 [dnaB].
- ACMVPR_05890 [cckA] activates ACMVPR_06030 [chpT] by phosphorylation.
- ACMVPR_06030 [chpT] activates ctrA by phosphorylation.
- ctrA induces expression of ACMVPR_10840 [ftsQ], ftsZ, ftsA, ftsW, ACMVPR_10880 [murG], ACMVPR_14780 [ccrM], ACMVPR_06780 [flp] group (ACMVPR_06780 [flp], ACMVPR_11130 [flp], ACMVPR_11135 [flp], ACMVPR_11140 [flp]) and ACMVPR_20990 [pleD].
- lon inhibits ACMVPR_14780 [ccrM].
- The complex of ACMVPR_00295 [clpP] + clpX inhibits ctrA.

## Genes
- lon (ACMVPR_04600): (GenBank) endopeptidase La [K01338; EC 3.4.21.53]
- ACMVPR_00295: ATP-dependent Clp protease proteolytic subunit [K01358; EC 3.4.21.92]
- dnaA (ACMVPR_16900): (GenBank) chromosomal replication initiator protein DnaA [K02313]
- ACMVPR_07825: replicative DNA helicase [K02314; EC 5.6.2.3]
- ACMVPR_20990: diguanylate cyclase [K02488; EC 2.7.7.65]
- ACMVPR_10880: UDP-N-acetylglucosamine--N-acetylmuramyl-(pentapeptide) pyrophosphoryl-undecaprenol N-acetylglucosamine transferase [K02563; EC 2.4.1.227]
- ACMVPR_06780: hypothetical protein [K02651]
- ACMVPR_11130: Flp family type IVb pilin [K02651]
- ACMVPR_11135: Flp family type IVb pilin [K02651]
- ACMVPR_11140: hypothetical protein [K02651]
- ftsZ (ACMVPR_10830): (GenBank) cell division protein FtsZ [K03531]
- clpX (ACMVPR_00300): (GenBank) ATP-dependent Clp protease ATP-binding subunit ClpX [K03544]
- ftsW (ACMVPR_10885): (GenBank) putative lipid II flippase FtsW [K03588; EC 2.4.99.28]
- ACMVPR_10840: cell division protein FtsQ/DivIB [K03589]
- ftsA (ACMVPR_10835): (GenBank) cell division protein FtsA [K03590]
- rseP (ACMVPR_06725): (GenBank) RIP metalloprotease RseP [K11749; EC 3.4.24.-]
- ACMVPR_14780: site-specific DNA-methyltransferase [K13581; EC 2.1.1.72]
- ctrA (ACMVPR_04945): (GenBank) response regulator transcription factor CtrA [K13584]
- ACMVPR_05890: ATP-binding protein [K13587; EC 2.7.13.3]
- ACMVPR_06030: histidine phosphotransferase family protein [K13588]

Name of this pathway: Cell cycle - Caulobacter - Marivita sp. tig00000067
KEGG pathway matg04112
Class: Cellular Processes > Cell growth and death

Cell cycle progression of Caulobacter crescentus is implemented by an elaborate transcriptional regulatory network. During the life cycle, Caulobacter divides asymmetrically producing two distinct cell types with specialized development programs. The sessile stalked cell immediately initiates a new round of division cycle, whereas the motile swarmer cell remains in the G1 phase for a defined interval before differentiating into the stalked cell and entering into the S phase. The division process is centered around three master regulator proteins, DnaA, GcrA, and CtrA. DnaA and GcrA together drive the synthesis of proteins needed to complete DNA replication. CtrA controls the transcription of a diverse group of genes, which are required for essential morphological, metabolic, and cell cycle events.
